# Carbohydrate metabolism > starch metabolism

Organism: Solanum tuberosum
Source: MapMan bin assignment (PLAZA 5.0)

Carbohydrate metabolism > starch metabolism > granule initiation (4):
- LOC102595795 (uncharacterized LOC102595795)
- LOC102603010 (MAR-binding filament-like protein 1)
- LOC102605406 (uncharacterized LOC102605406)
- LOC102605835 (putative leucine-rich repeat-containing protein DDB_G0290503)

Carbohydrate metabolism > starch metabolism > biosynthesis (15):
GBSS, LOC102577790, LOC102577931, LOC102583115, LOC102585856, LOC102592496, LOC102592916, LOC102600045, LOC102600909, PGSC0003DMG400000735, PGSC0003DMG400008322, PGSC0003DMG400009026, PGSC0003DMG400009981, PGSC0003DMG400022307, PGSC0003DMG400030619

Carbohydrate metabolism > starch metabolism > degradation (21):
AMYA1, GWD3, LOC102577500, LOC102578187, LOC102580145, LOC102582328, LOC102584563, LOC102584887, LOC102588091, LOC102588806, LOC102590483, LOC102592522, LOC102594291, LOC102595076, LOC102597118, LOC102598863, LOC102603794, LOC102605583, PGSC0003DMG400001855, R1, STP-1

Identifier: 3.2
Parent bin: Carbohydrate metabolism
Child terms with annotated genes: Carbohydrate metabolism > starch metabolism > granule initiation (4); Carbohydrate metabolism > starch metabolism > biosynthesis (15); Carbohydrate metabolism > starch metabolism > degradation (21)
